Butanoate metabolism - Weissella ceti WS74
KEGG pathway wct00650
Organism: Weissella ceti WS74 (Prokaryotes > Bacteria > Bacilli > Weissella)
The steps and any description are KEGG's general ones. This genome's genes are matched to them by orthology.
Class: Metabolism > Carbohydrate metabolism

[Reactions]
  Acetyl-CoA <=> Acetoacetyl-CoA. 2 Acetyl-CoA <=> CoA + Acetoacetyl-CoA (R00238, EC 2.3.1.9). Catalysed by acetyl-CoA C-acetyltransferase: WS74_0646.
  Acetoacetyl-CoA + Acetyl-CoA => (S)-3-Hydroxy-3-methylglutaryl-CoA. (S)-3-Hydroxy-3-methylglutaryl-CoA + CoA <=> Acetyl-CoA + H2O + Acetoacetyl-CoA (R01978, EC 2.3.3.10). Catalysed by hydroxymethylglutaryl-CoA synthase: WS74_0364.
  Pyruvate => (S)-2-Acetolactate. (S)-2-Acetolactate + CO2 <=> 2 Pyruvate (R00226, EC 2.2.1.6). Catalysed by acetolactate synthase I/II/III large subunit: WS74_1086.
  (S)-2-Acetolactate => (R)-Acetoin. (S)-2-Acetolactate <=> (R)-Acetoin + CO2 (R02948, EC 4.1.1.5). Catalysed by acetolactate decarboxylase: WS74_1087.
  (R)-Acetoin <=> (R,R)-Butane-2,3-diol. (R,R)-Butane-2,3-diol + NAD+ <=> (R)-Acetoin + NADH + H+ (R02946, EC 1.1.1.4). Catalysed by (R,R)-butanediol dehydrogenase / meso-butanediol dehydrogenase / diacetyl reductase: WS74_1034.
  Diacetyl => (R)-Acetoin. (R)-Acetoin + NAD+ <=> Diacetyl + NADH + H+ (R02855, EC 1.1.1.303). Catalysed by (R,R)-butanediol dehydrogenase / meso-butanediol dehydrogenase / diacetyl reductase: WS74_1034.
  Butanal => Butanoyl-CoA. Butanal + CoA + NAD+ <=> Butanoyl-CoA + NADH + H+ (R01172, EC 1.2.1.10). Catalysed by acetaldehyde dehydrogenase / alcohol dehydrogenase: WS74_1233.
  meso-2,3-Butanediol <=> (S)-Acetoin. meso-2,3-Butanediol + NAD+ <=> (S)-Acetoin + NADH + H+ (R10504, EC 1.1.1.-). Catalysed by (R,R)-butanediol dehydrogenase / meso-butanediol dehydrogenase / diacetyl reductase: WS74_1034.

[Compounds on the reference map, across all species]
Pyruvate; Acetyl-CoA; L-Glutamate; 2-Oxoglutarate; Succinate; Succinyl-CoA; Fumarate; Methanol; Butanoyl-CoA; Acetoacetate; Acetone; Succinate semialdehyde; Butanoic acid; Acetoacetyl-CoA; 4-Aminobutanoate; (S)-3-Hydroxy-3-methylglutaryl-CoA; (R)-Malate; Diacetyl; (R)-Acetoin; Crotonoyl-CoA; 4-Hydroxybutanoic acid; (R)-3-Hydroxybutanoate; (S)-3-Hydroxybutanoyl-CoA; Maleic acid; Butanal; (S)-Acetoin; Propan-2-ol; Vinylacetyl-CoA; Glutaconyl-1-CoA; Butanoylphosphate; 2-Hydroxyglutarate; (R,R)-Butane-2,3-diol; (S,S)-Butane-2,3-diol; 2-Hydroxyglutaryl-CoA; (R)-3-Hydroxybutanoyl-CoA; (R)-3-((R)-3-Hydroxybutanoyloxy)butanoate; (S)-2-Acetolactate; 1-Butanol; Poly-beta-hydroxybutyrate; 3-Butynoate; 3-Butyn-1-al; 3-Butyn-1-ol; 4-Hydroxybutyryl-CoA; Methyl acetate; meso-2,3-Butanediol; Propane; Butane

[Related pathways]
  Glycolysis / Gluconeogenesis; Citrate cycle (TCA cycle); Alanine, aspartate and glutamate metabolism; Arginine and proline metabolism; Pyruvate metabolism; Vitamin B6 metabolism
